Organism: Ophiophagus hannah. Proteins placed by automatic annotation (unreviewed entries).

Other members. Genes: CYP17A1 (L345_15328, V8NBC5)

Pathway: steroid biosynthesis (lipid metabolism) in Ophiophagus hannah.
